DUMP biosynthesis in Rubrivivax albus

Class: Pyrimidine metabolism. Proteins placed by automatic annotation (unreviewed entries).

Sub-pathway: dUMP from dCTP (dUTP route)
Step 1 of 2: dCTP deaminase (EC 3.5.4.13). Genes: dcd (ENE75_04255, A0A437K1C5)
  dCTP + H2O + H(+) = dUTP + NH4(+) [RHEA:22680]
Step 2 of 2: dUTP diphosphatase (EC 3.6.1.23). Genes: dut (ENE75_14700, A0A437JUX7)
  dUTP + H2O = dUMP + diphosphate + H(+) [RHEA:10248]
